S-adenosyl-L-methionine biosynthesis in Pedobacter cryotolerans

Class: Amino-acid biosynthesis. Proteins placed by automatic annotation (unreviewed entries).

Sub-pathway: S-adenosyl-L-methionine from L-methionine
Step 1 of 1: methionine adenosyltransferase (EC 2.5.1.6). Genes: metK (FA045_06850, A0A4U1CAK2)
  L-methionine + ATP + H2O = S-adenosyl-L-methionine + phosphate + diphosphate [RHEA:21080]
